Organism: Cardamine hirsuta
Source: MapMan bin assignment (PLAZA 5.0)

Histone methylase (3):
CARHR117750, CARHR239030, CARHR117740

Calcium sensor (1):
CARHR190470

MapMan bin: External stimuli response > drought > stomatal closure signalling
Identifier: 26.5.1
Parent bin: External stimuli response > drought
Child terms with annotated genes: External stimuli response > drought > stomatal closure signalling > histone methylase (CAU1/PRMT5) (3); External stimuli response > drought > stomatal closure signalling > calcium sensor (CAS) (1)
